MapMan bin: External stimuli response > pathogen > defense mechanisms > WRKY33-dependent plant immunity > WRKY33-activating protein (SIB)
Species: Pisum sativum
Database: MapMan bin assignment (PLAZA 5.0)
Identifier: 26.9.3.3.2
Parent bin: External stimuli response > pathogen > defense mechanisms > WRKY33-dependent plant immunity

Genes assigned to this bin (3):
- Psat3g078800
- Psat5g220360
- Psat4g145360
